MapMan bin: Protein homeostasis > protein quality control > Hsp90 chaperone system > Hsp90-co-chaperone (P23)
Species: Panicum hallii
Database: MapMan bin assignment (PLAZA 5.0)
Identifier: 19.1.6.2
Parent bin: Protein homeostasis > protein quality control > Hsp90 chaperone system

Genes assigned to this bin (3):
- Pahal.9G447400
- Pahal.9G147300
- Pahal.6G165900
